Lipid metabolism > phytosterol biosynthesis > phytosterol C4-demethylation complex > methylsterol monooxygenase component SMO1
Brassica oleracea, MapMan bin assignment (PLAZA 5.0)

Identifier: 5.5.2.1
Parent bin: Lipid metabolism > phytosterol biosynthesis > phytosterol C4-demethylation complex

Genes assigned to this bin (3):
- BolC1t01653H
- BolC1t01655H
- BolC2t10132H
